Fatty acid synthesis in Erwinia psidii IBSBF 435
Subsystem of AGORA2 Erwinia psidii IBSBF 435, a genome-scale metabolic model of Erwinia psidii IBSBF 435, version 2.01. It holds 105 reactions and 11 genes.

reaction | equation | compartment | EC | gene rule | PMID
ECOAH12: 3-hydroxyacyl-CoA dehydratase (3-hydroxyisobutyryl-CoA) | 2-Methylprop-2-enoyl-CoA + Water => (S)-3-Hydroxyisobutyryl-CoA | cytosol | 4.2.1.17 | Erwinia_psidii_IBSBF_435__.RAST.CDS.336 or Erwinia_psidii_IBSBF_435__.RAST.CDS.1840 | -
ECOAH9: 2-Methylprop-2-enoyl-CoA (2-Methylbut-2-enoyl-CoA) | 2-methylcrotonoyl-CoA(4-) + Water <=> (2S,3S)-3-hydroxy-2-methylbutanoyl-CoA(4-) | cytosol | 4.2.1.17 | Erwinia_psidii_IBSBF_435__.RAST.CDS.336 or Erwinia_psidii_IBSBF_435__.RAST.CDS.1840 | -
HACD9: 3-hydroxyacyl-CoA dehydrogenase (2-Methylacetoacetyl-CoA) | (2S,3S)-3-hydroxy-2-methylbutanoyl-CoA(4-) + Nicotinamide adenine dinucleotide <=> 2-methylacetoacetyl-CoA(4-) + proton + Nicotinamide adenine dinucleotide - reduced | cytosol | 1.1.1.35 | (Erwinia_psidii_IBSBF_435__.RAST.CDS.336 or Erwinia_psidii_IBSBF_435__.RAST.CDS.1840) and unknown gene | -
FACOAL140i: Fatty-Acid- Coenzyme A Ligase (Tetradecanoate) | ATP + Coenzyme A + tetradecanoate (n-C14:0) => AMP + Diphosphate + Tetradecanoyl-CoA (n-C14:0CoA) | cytosol | 6.2.1.3 | Erwinia_psidii_IBSBF_435__.RAST.CDS.2973 or Erwinia_psidii_IBSBF_435__.RAST.CDS.2258 | -
FACOAL160i: C160 Fatty Acid Activation | ATP + Coenzyme A + Hexadecanoate (n-C16:0) => AMP + Palmitoyl-CoA (n-C16:0CoA) + Diphosphate | cytosol | 6.2.1.3 | Erwinia_psidii_IBSBF_435__.RAST.CDS.2973 or Erwinia_psidii_IBSBF_435__.RAST.CDS.2258 | -
FACOAL161: Fatty-Acid- Coenzyme A Ligase (Hexadecenoate) | ATP + Coenzyme A + Hexadecenoate (n-C16:1) <=> AMP + Hexadecenoyl-CoA (n-C16:1CoA) + Diphosphate | cytosol | - | Erwinia_psidii_IBSBF_435__.RAST.CDS.2258 or Erwinia_psidii_IBSBF_435__.RAST.CDS.2973 | -
FACOAL180i: C180 Fatty Acid Activation | ATP + Coenzyme A + octadecanoate (n-C18:0) => AMP + Diphosphate + Stearoyl-CoA (n-C18:0CoA) | cytosol | 6.2.1.3 | Erwinia_psidii_IBSBF_435__.RAST.CDS.2973 or Erwinia_psidii_IBSBF_435__.RAST.CDS.2258 | -
FACOAL181i: C181 Fatty Acid Activation | ATP + Coenzyme A + octadecenoate (n-C18:1) => AMP + Octadecenoyl-CoA (n-C18:1CoA) + Diphosphate | cytosol | 6.2.1.3 | Erwinia_psidii_IBSBF_435__.RAST.CDS.2973 or Erwinia_psidii_IBSBF_435__.RAST.CDS.2258 | -
FACOALAI15: fatty-acid--CoA ligase (ANTEISO15) | ATP + Coenzyme A + Fatty acid (Anteiso-C15:0) <=> fa4coa,Anteiso-C15:0 CoA Anteisopentadecanoyl-CoA + AMP + Diphosphate | cytosol | 6.2.1.3 | Erwinia_psidii_IBSBF_435__.RAST.CDS.2258 or Erwinia_psidii_IBSBF_435__.RAST.CDS.2973 | -
FACOALAI17: fatty-acid--CoA ligase (ANTEISO17) | ATP + Coenzyme A + Fatty acid (Anteiso-C17:0) <=> fa12coa,Anteiso-C17:0 CoA Anteisoheptadecanoyl-CoA + AMP + Diphosphate | cytosol | 6.2.1.3 | Erwinia_psidii_IBSBF_435__.RAST.CDS.2973 or Erwinia_psidii_IBSBF_435__.RAST.CDS.2258 | -
FACOALI14: fatty-acid--CoA ligase (ISO14) | ATP + Coenzyme A + Fatty acid (Iso-C14:0) <=> AMP + fa1coa,Iso-C14:0 CoA Isotetradecanoyl-CoA + Diphosphate | cytosol | 6.2.1.3 | Erwinia_psidii_IBSBF_435__.RAST.CDS.2258 or Erwinia_psidii_IBSBF_435__.RAST.CDS.2973 | -
FACOALI15: fatty-acid--CoA ligase (ISO15) | ATP + Coenzyme A + Fatty acid (Iso-C15:0) <=> AMP + fa3coa,Iso-C15:0 CoA Isopentadecanoyl-CoA + Diphosphate | cytosol | 6.2.1.3 | Erwinia_psidii_IBSBF_435__.RAST.CDS.2973 or Erwinia_psidii_IBSBF_435__.RAST.CDS.2258 | -
FACOALI16: fatty-acid--CoA ligase (ISO16) | ATP + Coenzyme A + Fatty acid (iso-C16:0) <=> AMP + fa6coa,Iso-C16:0 CoA Isohexadecanoyl-CoA + Diphosphate | cytosol | 6.2.1.3 | Erwinia_psidii_IBSBF_435__.RAST.CDS.2973 or Erwinia_psidii_IBSBF_435__.RAST.CDS.2258 | -
FACOALI17: fatty-acid--CoA ligase (ISO17) | ATP + Coenzyme A + Fatty acid (Iso-C17:0) <=> AMP + fa11coa, Iso-C17:0 CoA Isoheptadecanoyl-CoA + Diphosphate | cytosol | 6.2.1.3 | Erwinia_psidii_IBSBF_435__.RAST.CDS.2258 or Erwinia_psidii_IBSBF_435__.RAST.CDS.2973 | -
HACD1: 3-hydroxyacyl-CoA dehydrogenase (acetoacetyl-CoA) | Acetoacetyl-CoA + proton + Nicotinamide adenine dinucleotide - reduced <=> (S)-3-hydroxybutanoyl-CoA(4-) + Nicotinamide adenine dinucleotide | cytosol | 1.1.1.35 | (Erwinia_psidii_IBSBF_435__.RAST.CDS.1840 or Erwinia_psidii_IBSBF_435__.RAST.CDS.336) and unknown gene | -
ECOAH1: 3-hydroxyacyl-CoA dehydratase (3-hydroxybutanoyl-CoA) | (S)-3-hydroxybutanoyl-CoA(4-) <=> crotonoyl-CoA(4-) + Water | cytosol | 4.2.1.17 | Erwinia_psidii_IBSBF_435__.RAST.CDS.1840 or Erwinia_psidii_IBSBF_435__.RAST.CDS.336 | -
HACD2: 3-hydroxyacyl-CoA dehydrogenase (3-oxohexanoyl-CoA) | 3-Oxohexanoyl-CoA + proton + Nicotinamide adenine dinucleotide - reduced <=> (S)-3-Hydroxyhexanoyl-CoA + Nicotinamide adenine dinucleotide | cytosol | 1.1.1.35 | (Erwinia_psidii_IBSBF_435__.RAST.CDS.336 or Erwinia_psidii_IBSBF_435__.RAST.CDS.1840) and unknown gene | -
HACD3: 3-hydroxyacyl-CoA dehydrogenase (3-oxooctanoyl-CoA) | 3-Oxooctanoyl-CoA + proton + Nicotinamide adenine dinucleotide - reduced <=> (S)-3-Hydroxyoctanoyl-CoA + Nicotinamide adenine dinucleotide | cytosol | 1.1.1.35 | unknown gene and (Erwinia_psidii_IBSBF_435__.RAST.CDS.1840 or Erwinia_psidii_IBSBF_435__.RAST.CDS.336) | -
ECOAH3: 3-hydroxyacyl-CoA dehydratase (3-hydroxyoctanoyl-CoA) | (S)-3-Hydroxyoctanoyl-CoA <=> Water + trans-Oct-2-enoyl-CoA | cytosol | 4.2.1.17 | Erwinia_psidii_IBSBF_435__.RAST.CDS.1840 or Erwinia_psidii_IBSBF_435__.RAST.CDS.336 | -
HACD4: 3-hydroxyacyl-CoA dehydrogenase (3-oxodecanoyl-CoA) | 3-Oxodecanoyl-CoA + proton + Nicotinamide adenine dinucleotide - reduced <=> (S)-3-Hydroxydecanoyl-CoA + Nicotinamide adenine dinucleotide | cytosol | 1.1.1.35 | (Erwinia_psidii_IBSBF_435__.RAST.CDS.336 or Erwinia_psidii_IBSBF_435__.RAST.CDS.1840) and unknown gene | -
ECOAH4: 3-hydroxyacyl-CoA dehydratase (3-hydroxydecanoyl-CoA) | (S)-3-Hydroxydecanoyl-CoA <=> trans-Dec-2-enoyl-CoA + Water | cytosol | 4.2.1.17 | Erwinia_psidii_IBSBF_435__.RAST.CDS.336 or Erwinia_psidii_IBSBF_435__.RAST.CDS.1840 | -
HACD5: 3-hydroxyacyl-CoA dehydrogenase (3-oxododecanoyl-CoA) | 3-Oxododecanoyl-CoA + proton + Nicotinamide adenine dinucleotide - reduced <=> (S)-3-Hydroxydodecanoyl-CoA + Nicotinamide adenine dinucleotide | cytosol | 1.1.1.35 | unknown gene and (Erwinia_psidii_IBSBF_435__.RAST.CDS.336 or Erwinia_psidii_IBSBF_435__.RAST.CDS.1840) | -
ECOAH5: 3-hydroxyacyl-CoA dehydratase (3-hydroxydodecanoyl-CoA) | (S)-3-Hydroxydodecanoyl-CoA <=> trans-Dodec-2-enoyl-CoA + Water | cytosol | 4.2.1.17 | Erwinia_psidii_IBSBF_435__.RAST.CDS.1840 or Erwinia_psidii_IBSBF_435__.RAST.CDS.336 | -
HACD6: 3-hydroxyacyl-CoA dehydrogenase (3-oxotetradecanoyl-CoA) | 3-Oxotetradecanoyl-CoA + proton + Nicotinamide adenine dinucleotide - reduced <=> (S)-3-Hydroxytetradecanoyl-CoA + Nicotinamide adenine dinucleotide | cytosol | 1.1.1.35 | unknown gene and (Erwinia_psidii_IBSBF_435__.RAST.CDS.336 or Erwinia_psidii_IBSBF_435__.RAST.CDS.1840) | -
ECOAH6: 3-hydroxyacyl-CoA dehydratase (3-hydroxytetradecanoyl-CoA) | (S)-3-Hydroxytetradecanoyl-CoA <=> Water + trans-Tetradec-2-enoyl-CoA | cytosol | 4.2.1.17 | Erwinia_psidii_IBSBF_435__.RAST.CDS.336 or Erwinia_psidii_IBSBF_435__.RAST.CDS.1840 | -
HACD7: 3-hydroxyacyl-CoA dehydrogenase (3-oxohexadecanoyl-CoA) | 3-oxopalmitoyl-CoA(4-) + proton + Nicotinamide adenine dinucleotide - reduced <=> (S)-3-Hydroxyhexadecanoyl-CoA + Nicotinamide adenine dinucleotide | cytosol | 1.1.1.35 | unknown gene and (Erwinia_psidii_IBSBF_435__.RAST.CDS.336 or Erwinia_psidii_IBSBF_435__.RAST.CDS.1840) | -
ECOAH7: 3-hydroxyacyl-CoA dehydratase (3-hydroxyhexadecanoyl-CoA) | (S)-3-Hydroxyhexadecanoyl-CoA <=> Water + trans-Hexadec-2-enoyl-CoA | cytosol | 4.2.1.17 | Erwinia_psidii_IBSBF_435__.RAST.CDS.336 or Erwinia_psidii_IBSBF_435__.RAST.CDS.1840 | -
HADPCOADH3: 3-hydroxyadipyl-CoA dehydrogenase (NADH) | (3S)-3-Hydroxyadipyl-CoA + Nicotinamide adenine dinucleotide => proton + Nicotinamide adenine dinucleotide - reduced + 3-Oxoadipyl-CoA | cytosol | 1.1.1.35 | (Erwinia_psidii_IBSBF_435__.RAST.CDS.1840 or Erwinia_psidii_IBSBF_435__.RAST.CDS.336) and unknown gene | -
3HAD10M12: 10-methyl-3-hydroxy-dodecanoyl-ACP hydro-lyase | 10-methyl-3-hydroxy-dodecanoyl-ACP => 10-methyl-trans-dodec-2-enoyl-ACP + Water | cytosol | 4.2.1.59 | - | -
EAR10M12x: 10-methyl-trans-dodec-2-enoyl-ACPNAD+ oxidoreductase (A-specific) | 10-methyl-trans-dodec-2-enoyl-ACP + proton + Nicotinamide adenine dinucleotide - reduced => 10-methyl-dodecanoyl-ACP + Nicotinamide adenine dinucleotide | cytosol | 1.3.1.9 | - | -
3OAS10M12: 10-methyl-dodecanoyl-ACPmalonyl-[acyl-carrier-protein] C-acyltransferase (decarboxylating) | 10-methyl-dodecanoyl-ACP + proton + Malonyl-[acyl-carrier protein] => 12-methyl-3-oxo-tetra-decanoyl-ACP + acyl carrier protein + Carbon dioxide | cytosol | 2.3.1.41 | Erwinia_psidii_IBSBF_435__.RAST.CDS.713 and Erwinia_psidii_IBSBF_435__.RAST.CDS.709 | -
3OAR12M14: 12-methyl-3-oxo-tetra-decanoyl-ACPNADP+ oxidoreductase | 12-methyl-3-oxo-tetra-decanoyl-ACP + proton + Nicotinamide adenine dinucleotide phosphate - reduced <=> 12-methyl-3-hydroxy-tetra-decanoyl-ACP + Nicotinamide adenine dinucleotide phosphate | cytosol | 1.1.1.100 | Erwinia_psidii_IBSBF_435__.RAST.CDS.711 or Erwinia_psidii_IBSBF_435__.RAST.CDS.3469 or Erwinia_psidii_IBSBF_435__.RAST.CDS.3961 or Erwinia_psidii_IBSBF_435__.RAST.CDS.623 | -
3HAD12M14: 12-methyl-3-hydroxy-tetra-decanoyl-ACP hydro-lyase | 12-methyl-3-hydroxy-tetra-decanoyl-ACP => 12-methyl-trans-tetra-dec-2-enoyl-ACP + Water | cytosol | 4.2.1.59 | - | -
EAR12M14x: 12-methyl-trans-tetra-dec-2-enoyl-ACPNAD+ oxidoreductase (A-specific) | 12-methyl-trans-tetra-dec-2-enoyl-ACP + proton + Nicotinamide adenine dinucleotide - reduced => 12-methyl-tetra-decanoyl-ACP + Nicotinamide adenine dinucleotide | cytosol | 1.3.1.9 | - | -
3OAS12M14: 12-methyl-tetra-decanoyl-ACPmalonyl-[acyl-carrier-protein] C-acyltransferase (decarboxylating) | 12-methyl-tetra-decanoyl-ACP + proton + Malonyl-[acyl-carrier protein] => 14-methyl-3-oxo-hexa-decanoyl-ACP + acyl carrier protein + Carbon dioxide | cytosol | 2.3.1.41 | Erwinia_psidii_IBSBF_435__.RAST.CDS.709 and Erwinia_psidii_IBSBF_435__.RAST.CDS.713 | -
3OAR14M16: 14-methyl-3-oxo-hexa-decanoyl-ACPNADP+ oxidoreductase | 14-methyl-3-oxo-hexa-decanoyl-ACP + proton + Nicotinamide adenine dinucleotide phosphate - reduced <=> 14-methyl-3-hydroxy-hexa-decanoyl-ACP + Nicotinamide adenine dinucleotide phosphate | cytosol | 1.1.1.100 | Erwinia_psidii_IBSBF_435__.RAST.CDS.3961 or Erwinia_psidii_IBSBF_435__.RAST.CDS.623 or Erwinia_psidii_IBSBF_435__.RAST.CDS.3469 or Erwinia_psidii_IBSBF_435__.RAST.CDS.711 | -
3HAD14M16: 14-methyl-3-hydroxy-hexa-decanoyl-ACP hydro-lyase | 14-methyl-3-hydroxy-hexa-decanoyl-ACP => 14-methyl-trans-hexa-dec-2-enoyl-ACP + Water | cytosol | 4.2.1.59 | - | -
EAR14M16x: 14-methyl-trans-hexa-dec-2-enoyl-ACPNAD+ oxidoreductase (A-specific) | 14-methyl-trans-hexa-dec-2-enoyl-ACP + proton + Nicotinamide adenine dinucleotide - reduced => 14-methyl-hexa-decanoyl-ACP + Nicotinamide adenine dinucleotide | cytosol | 1.3.1.9 | - | -
FAS140ACPrev: Fatty-acyl-ACP synthase (n-C14:0ACP), reversed | acyl carrier protein + Carbon dioxide + Water + Myristoyl-ACP (n-C14:0ACP) + 2 Nicotinamide adenine dinucleotide phosphate => Dodecanoyl-ACP (n-C12:0ACP) + 3 proton + Malonyl-[acyl-carrier protein] + 2 Nicotinamide adenine dinucleotide phosphate - reduced | cytosol | - | - | -
3OAS140: 3-oxoacyl-[acyl-carrier-protein] synthase (n-C14:0) | Dodecanoyl-ACP (n-C12:0ACP) + proton + Malonyl-[acyl-carrier protein] => 3-Oxotetradecanoyl-[acyl-carrier protein] + acyl carrier protein + Carbon dioxide | cytosol | 2.3.1.41 | (Erwinia_psidii_IBSBF_435__.RAST.CDS.709 and Erwinia_psidii_IBSBF_435__.RAST.CDS.713) or Erwinia_psidii_IBSBF_435__.RAST.CDS.325 | -
3OAR140: 3-oxoacyl-[acyl-carrier-protein] reductase (n-C14:0) | 3-Oxotetradecanoyl-[acyl-carrier protein] + proton + Nicotinamide adenine dinucleotide phosphate - reduced <=> (R)-3-Hydroxytetradecanoyl-[acyl-carrier protein] + Nicotinamide adenine dinucleotide phosphate | cytosol | 1.1.1.100 | Erwinia_psidii_IBSBF_435__.RAST.CDS.711 or Erwinia_psidii_IBSBF_435__.RAST.CDS.3469 or Erwinia_psidii_IBSBF_435__.RAST.CDS.623 or Erwinia_psidii_IBSBF_435__.RAST.CDS.3961 | -
3OAS100: 3-oxoacyl-[acyl-carrier-protein] synthase (n-C10:0) | proton + Malonyl-[acyl-carrier protein] + Octanoyl-ACP (n-C8:0ACP) => 3-Oxodecanoyl-[acyl-carrier protein] + acyl carrier protein + Carbon dioxide | cytosol | 2.3.1.41 | (Erwinia_psidii_IBSBF_435__.RAST.CDS.713 and Erwinia_psidii_IBSBF_435__.RAST.CDS.709) or Erwinia_psidii_IBSBF_435__.RAST.CDS.325 | -
3OAR100: 3-oxoacyl-[acyl-carrier-protein] reductase (n-C10:0) | 3-Oxodecanoyl-[acyl-carrier protein] + proton + Nicotinamide adenine dinucleotide phosphate - reduced <=> (R)-3-Hydroxydecanoyl-[acyl-carrier protein] + Nicotinamide adenine dinucleotide phosphate | cytosol | 1.1.1.100 | Erwinia_psidii_IBSBF_435__.RAST.CDS.711 or Erwinia_psidii_IBSBF_435__.RAST.CDS.3469 or Erwinia_psidii_IBSBF_435__.RAST.CDS.623 or Erwinia_psidii_IBSBF_435__.RAST.CDS.3961 | -
3OAS10M11: 10-methyl-undecanoyl-ACPmalonyl-[acyl-carrier-protein] C-acyltransferase (decarboxylating) | 10-methyl-undecanoyl-ACP + proton + Malonyl-[acyl-carrier protein] => 12-methyl-3-oxo-tridecanoyl-ACP + acyl carrier protein + Carbon dioxide | cytosol | 2.3.1.41 | Erwinia_psidii_IBSBF_435__.RAST.CDS.709 and Erwinia_psidii_IBSBF_435__.RAST.CDS.713 | -
3OAR12M13: 12-methyl-3-oxo-tridecanoyl-ACPNADP+ oxidoreductase | 12-methyl-3-oxo-tridecanoyl-ACP + proton + Nicotinamide adenine dinucleotide phosphate - reduced <=> 12-methyl-3-hydroxy-tridecanoyl-ACP + Nicotinamide adenine dinucleotide phosphate | cytosol | 1.1.1.100 | Erwinia_psidii_IBSBF_435__.RAST.CDS.711 or Erwinia_psidii_IBSBF_435__.RAST.CDS.3469 or Erwinia_psidii_IBSBF_435__.RAST.CDS.623 or Erwinia_psidii_IBSBF_435__.RAST.CDS.3961 | -
3OAS11M12: 11-methyl-dodecanoyl-ACPmalonyl-[acyl-carrier-protein] C-acyltransferase (decarboxylating) | 11-methyl-dodecanoyl-ACP + proton + Malonyl-[acyl-carrier protein] => 13-methyl-3-oxo-tetra-decanoyl-ACP + acyl carrier protein + Carbon dioxide | cytosol | 2.3.1.41 | Erwinia_psidii_IBSBF_435__.RAST.CDS.709 and Erwinia_psidii_IBSBF_435__.RAST.CDS.713 | -
3OAR13M14: 13-methyl-3-oxo-tetra-decanoyl-ACPNADP+ oxidoreductase | 13-methyl-3-oxo-tetra-decanoyl-ACP + proton + Nicotinamide adenine dinucleotide phosphate - reduced <=> 13-methyl-3-hydroxy-tetra-decanoyl-ACP + Nicotinamide adenine dinucleotide phosphate | cytosol | 1.1.1.100 | Erwinia_psidii_IBSBF_435__.RAST.CDS.3961 or Erwinia_psidii_IBSBF_435__.RAST.CDS.623 or Erwinia_psidii_IBSBF_435__.RAST.CDS.711 or Erwinia_psidii_IBSBF_435__.RAST.CDS.3469 | -
3HAD13M14: 13-methyl-3-hydroxy-tetra-decanoyl-ACP hydro-lyase | 13-methyl-3-hydroxy-tetra-decanoyl-ACP => 13-methyl-trans-tetra-dec-2-enoyl-ACP + Water | cytosol | 4.2.1.59 | - | -
EAR13M14x: 13-methyl-trans-tetra-dec-2-enoyl-ACPNAD+ oxidoreductase (A-specific) | 13-methyl-trans-tetra-dec-2-enoyl-ACP + proton + Nicotinamide adenine dinucleotide - reduced => 13-methyl-tetra-decanoyl-ACP + Nicotinamide adenine dinucleotide | cytosol | 1.3.1.9 | - | -
3OAS13M14: 13-methyl-tetra-decanoyl-ACPmalonyl-[acyl-carrier-protein] C-acyltransferase (decarboxylating) | 13-methyl-tetra-decanoyl-ACP + proton + Malonyl-[acyl-carrier protein] => 15-methyl-3-oxo-hexa-decanoyl-ACP + acyl carrier protein + Carbon dioxide | cytosol | 2.3.1.41 | Erwinia_psidii_IBSBF_435__.RAST.CDS.713 and Erwinia_psidii_IBSBF_435__.RAST.CDS.709 | -
3OAR15M16: 15-methyl-3-oxo-hexa-decanoyl-ACPNADP+ oxidoreductase | 15-methyl-3-oxo-hexa-decanoyl-ACP + proton + Nicotinamide adenine dinucleotide phosphate - reduced <=> 15-methyl-3-hydroxy-hexa-decanoyl-ACP + Nicotinamide adenine dinucleotide phosphate | cytosol | 1.1.1.100 | Erwinia_psidii_IBSBF_435__.RAST.CDS.3469 or Erwinia_psidii_IBSBF_435__.RAST.CDS.711 or Erwinia_psidii_IBSBF_435__.RAST.CDS.3961 or Erwinia_psidii_IBSBF_435__.RAST.CDS.623 | -
3HAD15M16: 15-methyl-3-hydroxy-hexa-decanoyl-ACP hydro-lyase | 15-methyl-3-hydroxy-hexa-decanoyl-ACP => 15-methyl-trans-hexa-dec-2-enoyl-ACP + Water | cytosol | 4.2.1.59 | - | -
EAR15M16x: 15-methyl-trans-hexa-dec-2-enoyl-ACPNAD+ oxidoreductase (A-specific) | 15-methyl-trans-hexa-dec-2-enoyl-ACP + proton + Nicotinamide adenine dinucleotide - reduced => 15-methyl-hexa-decanoyl-ACP + Nicotinamide adenine dinucleotide | cytosol | 1.3.1.9 | - | -
3OAS120: 3-oxoacyl-[acyl-carrier-protein] synthase (n-C12:0) | Decanoyl-ACP (n-C10:0ACP) + proton + Malonyl-[acyl-carrier protein] => 3-Oxododecanoyl-[acyl-carrier protein] + acyl carrier protein + Carbon dioxide | cytosol | 2.3.1.41 | (Erwinia_psidii_IBSBF_435__.RAST.CDS.713 and Erwinia_psidii_IBSBF_435__.RAST.CDS.709) or Erwinia_psidii_IBSBF_435__.RAST.CDS.325 | -
3OAR120: 3-oxoacyl-[acyl-carrier-protein] reductase (n-C12:0) | 3-Oxododecanoyl-[acyl-carrier protein] + proton + Nicotinamide adenine dinucleotide phosphate - reduced <=> (R)-3-Hydroxydodecanoyl-[acyl-carrier protein] + Nicotinamide adenine dinucleotide phosphate | cytosol | 1.1.1.100 | Erwinia_psidii_IBSBF_435__.RAST.CDS.711 or Erwinia_psidii_IBSBF_435__.RAST.CDS.3469 or Erwinia_psidii_IBSBF_435__.RAST.CDS.623 or Erwinia_psidii_IBSBF_435__.RAST.CDS.3961 | -
3OAS12M13: 12-methyl-tridecanoyl-ACPmalonyl-[acyl-carrier-protein] C-acyltransferase (decarboxylating) | 12-methyl-tridecanoyl-ACP + proton + Malonyl-[acyl-carrier protein] => 14-methyl-3-oxo-pentadecanoyl-ACP + acyl carrier protein + Carbon dioxide | cytosol | 2.3.1.41 | Erwinia_psidii_IBSBF_435__.RAST.CDS.713 and Erwinia_psidii_IBSBF_435__.RAST.CDS.709 | -
3OAR14M15: 14-methyl-3-oxo-pentadecanoyl-ACPNADP+ oxidoreductase | 14-methyl-3-oxo-pentadecanoyl-ACP + proton + Nicotinamide adenine dinucleotide phosphate - reduced <=> 14-methyl-3-hydroxy-pentadecanoyl-ACP + Nicotinamide adenine dinucleotide phosphate | cytosol | 1.1.1.100 | Erwinia_psidii_IBSBF_435__.RAST.CDS.3469 or Erwinia_psidii_IBSBF_435__.RAST.CDS.711 or Erwinia_psidii_IBSBF_435__.RAST.CDS.3961 or Erwinia_psidii_IBSBF_435__.RAST.CDS.623 | -
3OAS160: 3-oxoacyl-[acyl-carrier-protein] synthase (n-C16:0) | proton + Malonyl-[acyl-carrier protein] + Myristoyl-ACP (n-C14:0ACP) => 3-Oxohexadecanoyl-[acyl-carrier protein] + acyl carrier protein + Carbon dioxide | cytosol | 2.3.1.41 | (Erwinia_psidii_IBSBF_435__.RAST.CDS.713 and Erwinia_psidii_IBSBF_435__.RAST.CDS.709) or Erwinia_psidii_IBSBF_435__.RAST.CDS.325 | -
3OAR160: 3-oxoacyl-[acyl-carrier-protein] reductase (n-C16:0) | 3-Oxohexadecanoyl-[acyl-carrier protein] + proton + Nicotinamide adenine dinucleotide phosphate - reduced <=> R-3-hydroxypalmitoyl-[acyl-carrier protein] + Nicotinamide adenine dinucleotide phosphate | cytosol | 1.1.1.100 | Erwinia_psidii_IBSBF_435__.RAST.CDS.3961 or Erwinia_psidii_IBSBF_435__.RAST.CDS.623 or Erwinia_psidii_IBSBF_435__.RAST.CDS.711 or Erwinia_psidii_IBSBF_435__.RAST.CDS.3469 | -
3OAS180: 3-oxoacyl-[acyl-carrier-protein] synthase (n-C18:0) | proton + Malonyl-[acyl-carrier protein] + Palmitoyl-ACP (n-C16:0ACP) => 3-Oxooctadecanoyl-[acyl-carrier protein] + acyl carrier protein + Carbon dioxide | cytosol | 2.3.1.41 | Erwinia_psidii_IBSBF_435__.RAST.CDS.709 and Erwinia_psidii_IBSBF_435__.RAST.CDS.713 | -
3OAR180: 3-oxoacyl-[acyl-carrier-protein] reductase (n-C18:0) | 3-Oxooctadecanoyl-[acyl-carrier protein] + proton + Nicotinamide adenine dinucleotide phosphate - reduced <=> (R)-3-Hydroxyoctadecanoyl-[acyl-carrier protein] + Nicotinamide adenine dinucleotide phosphate | cytosol | 1.1.1.100 | Erwinia_psidii_IBSBF_435__.RAST.CDS.623 or Erwinia_psidii_IBSBF_435__.RAST.CDS.3961 or Erwinia_psidii_IBSBF_435__.RAST.CDS.711 or Erwinia_psidii_IBSBF_435__.RAST.CDS.3469 | -
3OAS2M3: 2-methylpropionyl-ACPmalonyl-[acyl-carrier-protein] C-acyltransferase (decarboxylating) | 2-methylpropionyl-ACP,isobutyryl-ACP + proton + Malonyl-[acyl-carrier protein] => 4-methyl-3-oxo-pentanoyl-ACP + acyl carrier protein + Carbon dioxide | cytosol | 2.3.1.41 | Erwinia_psidii_IBSBF_435__.RAST.CDS.709 and Erwinia_psidii_IBSBF_435__.RAST.CDS.713 | -
3OAR4M5: 4-methyl-3-oxo-pentanoyl-ACPNADP+ oxidoreductase | 4-methyl-3-oxo-pentanoyl-ACP + proton + Nicotinamide adenine dinucleotide phosphate - reduced <=> 4-methyl-3-hydroxy-pentanoyl-ACP + Nicotinamide adenine dinucleotide phosphate | cytosol | 1.1.1.100 | Erwinia_psidii_IBSBF_435__.RAST.CDS.3469 or Erwinia_psidii_IBSBF_435__.RAST.CDS.711 or Erwinia_psidii_IBSBF_435__.RAST.CDS.623 or Erwinia_psidii_IBSBF_435__.RAST.CDS.3961 | -
3OAS3M4: 3-methylbutanoyl-ACPmalonyl-[acyl-carrier-protein] C-acyltransferase (decarboxylating) | 3-methylbutanoyl-ACP,isovaleryl-ACP + proton + Malonyl-[acyl-carrier protein] => 5-methyl-3-oxo-hexanoyl-ACP + acyl carrier protein + Carbon dioxide | cytosol | 2.3.1.41 | Erwinia_psidii_IBSBF_435__.RAST.CDS.709 and Erwinia_psidii_IBSBF_435__.RAST.CDS.713 | -
3OAR5M6: 5-methyl-3-oxo-hexanoyl-ACPNADP+ oxidoreductase | 5-methyl-3-oxo-hexanoyl-ACP + proton + Nicotinamide adenine dinucleotide phosphate - reduced <=> 5-methyl-3-hydroxy-hexanoyl-ACP + Nicotinamide adenine dinucleotide phosphate | cytosol | 1.1.1.100 | Erwinia_psidii_IBSBF_435__.RAST.CDS.3961 or Erwinia_psidii_IBSBF_435__.RAST.CDS.623 or Erwinia_psidii_IBSBF_435__.RAST.CDS.3469 or Erwinia_psidii_IBSBF_435__.RAST.CDS.711 | -
3HAD5M6: 5-methyl-3-hydroxy-hexanoyl-ACP hydro-lyase | 5-methyl-3-hydroxy-hexanoyl-ACP => 5-methyl-trans-hex-2-enoyl-ACP + Water | cytosol | 4.2.1.59 | - | -
EAR5M6: 5mthex2eACP[c][e]:nad[c]P+ oxidoreductase (A-specific) | 5-methyl-trans-hex-2-enoyl-ACP + proton + Nicotinamide adenine dinucleotide phosphate - reduced => 5-methyl-hexanoyl-ACP + Nicotinamide adenine dinucleotide phosphate | cytosol | 1.3.1.10 | - | -
3OAS5M6: 5-methyl-hexanoyl-ACPmalonyl-[acyl-carrier-protein] C-acyltransferase (decarboxylating) | 5-methyl-hexanoyl-ACP + proton + Malonyl-[acyl-carrier protein] => 7-methyl-3-oxo-octanoyl-ACP + acyl carrier protein + Carbon dioxide | cytosol | 2.3.1.41 | Erwinia_psidii_IBSBF_435__.RAST.CDS.713 and Erwinia_psidii_IBSBF_435__.RAST.CDS.709 | -
3OAR7M8: 7-methyl-3-oxo-octanoyl-ACPNADP+ oxidoreductase | 7-methyl-3-oxo-octanoyl-ACP + proton + Nicotinamide adenine dinucleotide phosphate - reduced <=> 7-methyl-3-hydroxy-octanoyl-ACP + Nicotinamide adenine dinucleotide phosphate | cytosol | 1.1.1.100 | Erwinia_psidii_IBSBF_435__.RAST.CDS.711 or Erwinia_psidii_IBSBF_435__.RAST.CDS.3469 or Erwinia_psidii_IBSBF_435__.RAST.CDS.3961 or Erwinia_psidii_IBSBF_435__.RAST.CDS.623 | -
3HAD7M8: 7-methyl-3-hydroxy-octanoyl-ACP hydro-lyase | 7-methyl-3-hydroxy-octanoyl-ACP => 7-methyl-trans-oct-2-enoyl-ACP + Water | cytosol | 4.2.1.59 | - | -
EAR7M8x: 7-methyl-trans-oct-2-enoyl-ACPNAD+ oxidoreductase (A-specific) | 7-methyl-trans-oct-2-enoyl-ACP + proton + Nicotinamide adenine dinucleotide - reduced => 7-methyl-octanoyl-ACP + Nicotinamide adenine dinucleotide | cytosol | 1.3.1.9 | - | -
3OAS7M8: 7-methyl-octanoyl-ACPmalonyl-[acyl-carrier-protein] C-acyltransferase (decarboxylating) | 7-methyl-octanoyl-ACP + proton + Malonyl-[acyl-carrier protein] => 9-methyl-3-oxo-decanoyl-ACP + acyl carrier protein + Carbon dioxide | cytosol | 2.3.1.41 | Erwinia_psidii_IBSBF_435__.RAST.CDS.713 and Erwinia_psidii_IBSBF_435__.RAST.CDS.709 | -
3OAR9M10: 9-methyl-3-oxo-decanoyl-ACPNADP+ oxidoreductase | 9-methyl-3-oxo-decanoyl-ACP + proton + Nicotinamide adenine dinucleotide phosphate - reduced <=> 9-methyl-3-hydroxy-decanoyl-ACP + Nicotinamide adenine dinucleotide phosphate | cytosol | 1.1.1.100 | Erwinia_psidii_IBSBF_435__.RAST.CDS.711 or Erwinia_psidii_IBSBF_435__.RAST.CDS.3469 or Erwinia_psidii_IBSBF_435__.RAST.CDS.3961 or Erwinia_psidii_IBSBF_435__.RAST.CDS.623 | -
3HAD9M10: 9-methyl-3-hydroxy-decanoyl-ACP hydro-lyase | 9-methyl-3-hydroxy-decanoyl-ACP => 9-methyl-trans-dec-2-enoyl-ACP + Water | cytosol | 4.2.1.59 | - | -
EAR9M10x: 9-methyl-trans-dec-2-enoyl-ACPNAD+ oxidoreductase (A-specific) | 9-methyl-trans-dec-2-enoyl-ACP + proton + Nicotinamide adenine dinucleotide - reduced => 9-methyl-decanoyl-ACP + Nicotinamide adenine dinucleotide | cytosol | 1.3.1.9 | - | -
3OAS9M10: 9-methyl-decanoyl-ACPmalonyl-[acyl-carrier-protein] C-acyltransferase (decarboxylating) | 9-methyl-decanoyl-ACP + proton + Malonyl-[acyl-carrier protein] => 11-methyl-3-oxo-dodecanoyl-ACP + acyl carrier protein + Carbon dioxide | cytosol | 2.3.1.41 | Erwinia_psidii_IBSBF_435__.RAST.CDS.709 and Erwinia_psidii_IBSBF_435__.RAST.CDS.713 | -
3OAR11M12: 11-methyl-3-oxo-dodecanoyl-ACPNADP+ oxidoreductase | 11-methyl-3-oxo-dodecanoyl-ACP + proton + Nicotinamide adenine dinucleotide phosphate - reduced <=> 11-methyl-3-hydroxy-dodecanoyl-ACP + Nicotinamide adenine dinucleotide phosphate | cytosol | 1.1.1.100 | Erwinia_psidii_IBSBF_435__.RAST.CDS.3961 or Erwinia_psidii_IBSBF_435__.RAST.CDS.623 or Erwinia_psidii_IBSBF_435__.RAST.CDS.711 or Erwinia_psidii_IBSBF_435__.RAST.CDS.3469 | -
3HAD11M12: 11-methyl-3-hydroxy-dodecanoyl-ACP hydro-lyase | 11-methyl-3-hydroxy-dodecanoyl-ACP => 11-methyl-trans-dodec-2-enoyl-ACP + Water | cytosol | 4.2.1.59 | - | -
EAR11M12x: 11-methyl-trans-dodec-2-enoyl-ACPNAD+ oxidoreductase (A-specific) | 11-methyl-trans-dodec-2-enoyl-ACP + proton + Nicotinamide adenine dinucleotide - reduced => 11-methyl-dodecanoyl-ACP + Nicotinamide adenine dinucleotide | cytosol | 1.3.1.9 | - | -
3OAS4M3O6: 4-methyl-3-oxo-hexanoyl-ACPmalonyl-[acyl-carrier-protein] C-acyltransferase (decarboxylating) | 2-methylbutanoyl-ACP,2-methylbutyryl-ACP + proton + Malonyl-[acyl-carrier protein] => 4-methyl-3-oxo-hexanoyl-ACP + acyl carrier protein + Carbon dioxide | cytosol | 2.3.1.41 | Erwinia_psidii_IBSBF_435__.RAST.CDS.709 and Erwinia_psidii_IBSBF_435__.RAST.CDS.713 | -
3OAR4M6: 4-methyl-3-oxo-hexanoyl-ACPNADP+ oxidoreductase | 4-methyl-3-oxo-hexanoyl-ACP + proton + Nicotinamide adenine dinucleotide phosphate - reduced <=> 4-methyl-3-hydroxy-hexanoyl-ACP + Nicotinamide adenine dinucleotide phosphate | cytosol | 1.1.1.100 | Erwinia_psidii_IBSBF_435__.RAST.CDS.3961 or Erwinia_psidii_IBSBF_435__.RAST.CDS.623 or Erwinia_psidii_IBSBF_435__.RAST.CDS.3469 or Erwinia_psidii_IBSBF_435__.RAST.CDS.711 | -
3HAD4M6: 4-methyl-3-hydroxy-hexanoyl-ACP hydro-lyase | 4-methyl-3-hydroxy-hexanoyl-ACP => 4-methyl-trans-hex-2-enoyl-ACP + Water | cytosol | 4.2.1.59 | - | -
EAR4M6: 4mthex2eACP[c][e]:nad[c]P+ oxidoreductase (A-specific) | 4-methyl-trans-hex-2-enoyl-ACP + proton + Nicotinamide adenine dinucleotide phosphate - reduced => 4-methyl-hexanoyl-ACP + Nicotinamide adenine dinucleotide phosphate | cytosol | 1.3.1.10 | - | -
3OAS4M6: 4-methyl-hexanoyl-ACPmalonyl-[acyl-carrier-protein] C-acyltransferase (decarboxylating) | 4-methyl-hexanoyl-ACP + proton + Malonyl-[acyl-carrier protein] => 6-methyl-3-oxo-octanoyl-ACP + acyl carrier protein + Carbon dioxide | cytosol | 2.3.1.41 | Erwinia_psidii_IBSBF_435__.RAST.CDS.709 and Erwinia_psidii_IBSBF_435__.RAST.CDS.713 | -
3OAR6M8: 6-methyl-3-oxo-octanoyl-ACPNADP+ oxidoreductase | 6-methyl-3-oxo-octanoyl-ACP + proton + Nicotinamide adenine dinucleotide phosphate - reduced <=> 6-methyl-3-hydroxy-octanoyl-ACP + Nicotinamide adenine dinucleotide phosphate | cytosol | 1.1.1.100 | Erwinia_psidii_IBSBF_435__.RAST.CDS.3961 or Erwinia_psidii_IBSBF_435__.RAST.CDS.623 or Erwinia_psidii_IBSBF_435__.RAST.CDS.711 or Erwinia_psidii_IBSBF_435__.RAST.CDS.3469 | -
3HAD6M8: 6-methyl-3-hydroxy-octanoyl-ACP hydro-lyase | 6-methyl-3-hydroxy-octanoyl-ACP => 6-methyl-trans-oct-2-enoyl-ACP + Water | cytosol | 4.2.1.59 | - | -
EAR6M8: 6mtoct2eACP[c][e]:nad[c]P+ oxidoreductase (A-specific) | 6-methyl-trans-oct-2-enoyl-ACP + proton + Nicotinamide adenine dinucleotide phosphate - reduced => 6-methyl-octanoyl-ACP + Nicotinamide adenine dinucleotide phosphate | cytosol | 1.3.1.10 | - | -
3OAS6M8: 6-methyl-octanoyl-ACPmalonyl-[acyl-carrier-protein] C-acyltransferase (decarboxylating) | 6-methyl-octanoyl-ACP + proton + Malonyl-[acyl-carrier protein] => 8-methyl-3-oxo-decanoyl-ACP + acyl carrier protein + Carbon dioxide | cytosol | 2.3.1.41 | Erwinia_psidii_IBSBF_435__.RAST.CDS.709 and Erwinia_psidii_IBSBF_435__.RAST.CDS.713 | -
3OAR8M10: 8-methyl-3-oxo-decanoyl-ACPNADP+ oxidoreductase | 8-methyl-3-oxo-decanoyl-ACP + proton + Nicotinamide adenine dinucleotide phosphate - reduced <=> 8-methyl-3-hydroxy-decanoyl-ACP + Nicotinamide adenine dinucleotide phosphate | cytosol | 1.1.1.100 | Erwinia_psidii_IBSBF_435__.RAST.CDS.3469 or Erwinia_psidii_IBSBF_435__.RAST.CDS.711 or Erwinia_psidii_IBSBF_435__.RAST.CDS.623 or Erwinia_psidii_IBSBF_435__.RAST.CDS.3961 | -
3HAD8M10: 8-methyl-3-hydroxy-decanoyl-ACP hydro-lyase | 8-methyl-3-hydroxy-decanoyl-ACP => 8-methyl-trans-dec-2-enoyl-ACP + Water | cytosol | 4.2.1.59 | - | -
EAR8M10x: 8-methyl-trans-dec-2-enoyl-ACPNAD+ oxidoreductase (A-specific) | 8-methyl-trans-dec-2-enoyl-ACP + proton + Nicotinamide adenine dinucleotide - reduced => 8-methyl-decanoyl-ACP + Nicotinamide adenine dinucleotide | cytosol | 1.3.1.9 | - | -
3OAS8M10: 8-methyl-decanoyl-ACPmalonyl-[acyl-carrier-protein] C-acyltransferase (decarboxylating) | 8-methyl-decanoyl-ACP + proton + Malonyl-[acyl-carrier protein] => 10-methyl-3-oxo-dodecanoyl-ACP + acyl carrier protein + Carbon dioxide | cytosol | 2.3.1.41 | Erwinia_psidii_IBSBF_435__.RAST.CDS.713 and Erwinia_psidii_IBSBF_435__.RAST.CDS.709 | -
3OAR10M12: 10-methyl-3-oxo-dodecanoyl-ACPNADP+ oxidoreductase | 10-methyl-3-oxo-dodecanoyl-ACP + proton + Nicotinamide adenine dinucleotide phosphate - reduced <=> 10-methyl-3-hydroxy-dodecanoyl-ACP + Nicotinamide adenine dinucleotide phosphate | cytosol | 1.1.1.100 | Erwinia_psidii_IBSBF_435__.RAST.CDS.711 or Erwinia_psidii_IBSBF_435__.RAST.CDS.3469 or Erwinia_psidii_IBSBF_435__.RAST.CDS.3961 or Erwinia_psidii_IBSBF_435__.RAST.CDS.623 | -
3OAS4M5: 4-methyl-pentanoyl-ACPmalonyl-[acyl-carrier-protein] C-acyltransferase (decarboxylating) | 4-methyl-pentanoyl-ACP + proton + Malonyl-[acyl-carrier protein] => 6-methyl-3-oxo-heptanoyl-ACP + acyl carrier protein + Carbon dioxide | cytosol | 2.3.1.41 | Erwinia_psidii_IBSBF_435__.RAST.CDS.709 and Erwinia_psidii_IBSBF_435__.RAST.CDS.713 | -
3OAR6M7: 6-methyl-3-oxo-heptanoyl-ACPNADP+ oxidoreductase | 6-methyl-3-oxo-heptanoyl-ACP + proton + Nicotinamide adenine dinucleotide phosphate - reduced <=> 6-methyl-3-hydroxy-heptanoyl-ACP + Nicotinamide adenine dinucleotide phosphate | cytosol | 1.1.1.100 | Erwinia_psidii_IBSBF_435__.RAST.CDS.711 or Erwinia_psidii_IBSBF_435__.RAST.CDS.3469 or Erwinia_psidii_IBSBF_435__.RAST.CDS.3961 or Erwinia_psidii_IBSBF_435__.RAST.CDS.623 | -
3OAS60: 3-oxoacyl-[acyl-carrier-protein] synthase (n-C6:0) | Butyryl-ACP (n-C4:0ACP) + proton + Malonyl-[acyl-carrier protein] => 3-Oxohexanoyl-[acyl-carrier protein] + acyl carrier protein + Carbon dioxide | cytosol | 2.3.1.41 | (Erwinia_psidii_IBSBF_435__.RAST.CDS.713 and Erwinia_psidii_IBSBF_435__.RAST.CDS.709) or Erwinia_psidii_IBSBF_435__.RAST.CDS.325 | -
3OAR60: 3-oxoacyl-[acyl-carrier-protein] reductase (n-C6:0) | 3-Oxohexanoyl-[acyl-carrier protein] + proton + Nicotinamide adenine dinucleotide phosphate - reduced <=> (R)-3-Hydroxyhexanoyl-[acyl-carrier protein] + Nicotinamide adenine dinucleotide phosphate | cytosol | 1.1.1.100 | Erwinia_psidii_IBSBF_435__.RAST.CDS.3469 or Erwinia_psidii_IBSBF_435__.RAST.CDS.711 or Erwinia_psidii_IBSBF_435__.RAST.CDS.3961 or Erwinia_psidii_IBSBF_435__.RAST.CDS.623 | -
3OAS6M7: 6-methyl-heptanoyl-ACPmalonyl-[acyl-carrier-protein] C-acyltransferase (decarboxylating) | 6-methyl-heptanoyl-ACP + proton + Malonyl-[acyl-carrier protein] => 8-methyl-3-oxo-nonanoyl-ACP + acyl carrier protein + Carbon dioxide | cytosol | 2.3.1.41 | Erwinia_psidii_IBSBF_435__.RAST.CDS.713 and Erwinia_psidii_IBSBF_435__.RAST.CDS.709 | -
3OAR8M9: 8-methyl-3-oxo-nonanoyl-ACPNADP+ oxidoreductase | 8-methyl-3-oxo-nonanoyl-ACP + proton + Nicotinamide adenine dinucleotide phosphate - reduced <=> 8-methyl-3-hydroxy-nonanoyl-ACP + Nicotinamide adenine dinucleotide phosphate | cytosol | 1.1.1.100 | Erwinia_psidii_IBSBF_435__.RAST.CDS.3961 or Erwinia_psidii_IBSBF_435__.RAST.CDS.623 or Erwinia_psidii_IBSBF_435__.RAST.CDS.3469 or Erwinia_psidii_IBSBF_435__.RAST.CDS.711 | -
3OAS80: 3-oxoacyl-[acyl-carrier-protein] synthase (n-C8:0) | proton + Hexanoyl-ACP (n-C6:0ACP) + Malonyl-[acyl-carrier protein] => 3-Oxooctanoyl-[acyl-carrier protein] + acyl carrier protein + Carbon dioxide | cytosol | 2.3.1.41 | (Erwinia_psidii_IBSBF_435__.RAST.CDS.709 and Erwinia_psidii_IBSBF_435__.RAST.CDS.713) or Erwinia_psidii_IBSBF_435__.RAST.CDS.325 | -
3OAR80: 3-oxoacyl-[acyl-carrier-protein] reductase (n-C8:0) | 3-Oxooctanoyl-[acyl-carrier protein] + proton + Nicotinamide adenine dinucleotide phosphate - reduced <=> (R)-3-Hydroxyoctanoyl-[acyl-carrier protein] + Nicotinamide adenine dinucleotide phosphate | cytosol | 1.1.1.100 | Erwinia_psidii_IBSBF_435__.RAST.CDS.711 or Erwinia_psidii_IBSBF_435__.RAST.CDS.3469 or Erwinia_psidii_IBSBF_435__.RAST.CDS.3961 or Erwinia_psidii_IBSBF_435__.RAST.CDS.623 | -
3OAS8M9: 8-methyl-nonanoyl-ACPmalonyl-[acyl-carrier-protein] C-acyltransferase (decarboxylating) | 8-methyl-nonanoyl-ACP + proton + Malonyl-[acyl-carrier protein] => 10-methyl-3-oxo-undecanoyl-ACP + acyl carrier protein + Carbon dioxide | cytosol | 2.3.1.41 | Erwinia_psidii_IBSBF_435__.RAST.CDS.709 and Erwinia_psidii_IBSBF_435__.RAST.CDS.713 | -
3OAR10M11: 10-methyl-3-oxo-undecanoyl-ACPNADP+ oxidoreductase | 10-methyl-3-oxo-undecanoyl-ACP + proton + Nicotinamide adenine dinucleotide phosphate - reduced <=> 10-methyl-3-hydroxy-undecanoyl-ACP + Nicotinamide adenine dinucleotide phosphate | cytosol | 1.1.1.100 | Erwinia_psidii_IBSBF_435__.RAST.CDS.623 or Erwinia_psidii_IBSBF_435__.RAST.CDS.3961 or Erwinia_psidii_IBSBF_435__.RAST.CDS.711 or Erwinia_psidii_IBSBF_435__.RAST.CDS.3469 | -
KAS14: beta-ketoacyl-ACP synthase | Acetyl-ACP + proton + Malonyl-[acyl-carrier protein] => acyl carrier protein + Acetoacetyl-ACP + Carbon dioxide | cytosol | 2.3.1.41 | (Erwinia_psidii_IBSBF_435__.RAST.CDS.709 and Erwinia_psidii_IBSBF_435__.RAST.CDS.713) or Erwinia_psidii_IBSBF_435__.RAST.CDS.325 | -
3OAR40: 3-oxoacyl-[acyl-carrier-protein] reductase (n-C4:0) | Acetoacetyl-ACP + proton + Nicotinamide adenine dinucleotide phosphate - reduced <=> (3R)-3-Hydroxyacyl-[acyl-carrier protein] + Nicotinamide adenine dinucleotide phosphate | cytosol | 1.1.1.100 | Erwinia_psidii_IBSBF_435__.RAST.CDS.711 or Erwinia_psidii_IBSBF_435__.RAST.CDS.3469 or Erwinia_psidii_IBSBF_435__.RAST.CDS.3961 or Erwinia_psidii_IBSBF_435__.RAST.CDS.623 | -

Genes: Erwinia_psidii_IBSBF_435__.RAST.CDS.711, Erwinia_psidii_IBSBF_435__.RAST.CDS.3469, Erwinia_psidii_IBSBF_435__.RAST.CDS.623, Erwinia_psidii_IBSBF_435__.RAST.CDS.3961, Erwinia_psidii_IBSBF_435__.RAST.CDS.713, Erwinia_psidii_IBSBF_435__.RAST.CDS.709, Erwinia_psidii_IBSBF_435__.RAST.CDS.325, Erwinia_psidii_IBSBF_435__.RAST.CDS.1840, Erwinia_psidii_IBSBF_435__.RAST.CDS.336, Erwinia_psidii_IBSBF_435__.RAST.CDS.2973, Erwinia_psidii_IBSBF_435__.RAST.CDS.2258